Organism: Aquirhabdus parva. Proteins placed by automatic annotation (unreviewed entries).

Member: dTDP-4-dehydrorhamnose 3,5-epimerase (EC 5.1.3.13). Genes: rfbC (HYN46_16330, A0A345PAF4)
  dTDP-4-dehydro-6-deoxy-alpha-D-glucose = dTDP-4-dehydro-beta-L-rhamnose [RHEA:16969]
Member: dTDP-4-dehydrorhamnose reductase (EC 1.1.1.133). Genes: HYN46_16320 (A0A345PBV0)
  dTDP-beta-L-rhamnose + NADP(+) = dTDP-4-dehydro-beta-L-rhamnose + NADPH + H(+) [RHEA:21796]

Pathway: dTDP-L-rhamnose biosynthesis (carbohydrate biosynthesis) in Aquirhabdus parva.
